Limonene and pinene degradation - Mycolicibacterium crocinum
KEGG pathway mcro00903
Organism: Mycolicibacterium crocinum (Prokaryotes > Bacteria > Actinomycetota > Mycolicibacterium)
Genes are placed on KEGG's reference pathway by orthology. The organism may not use every step.
Class: Metabolism > Metabolism of terpenoids and polyketides

Reactions:
- Perillyl aldehyde => Perillic acid. Perillyl aldehyde + H2O + NAD+ <=> Perillic acid + NADH + H+ (R06366, EC 1.2.1.3). Catalysed by aldehyde dehydrogenase (NAD+): MI149_15460, MI149_16915, MI149_17410, MI149_19345, MI149_21760, MI149_22020, MI149_23730, MI149_25050, MI149_25725, MI149_01480, MI149_02045.
- (R)-Limonene => Limonene-1,2-epoxide. (R)-Limonene + NADH + Oxygen + H+ <=> Limonene-1,2-epoxide + NAD+ + H2O (R06398, EC 1.14.13.107). Catalysed by limonene 1,2-monooxygenase: MI149_26615.
- Limonene-1,2-epoxide => Limonene-1,2-diol. Limonene-1,2-epoxide + H2O <=> Limonene-1,2-diol (R05784, EC 3.3.2.8). Catalysed by limonene-1,2-epoxide hydrolase: MI149_20030, MI149_12220.
- (S)-Limonene => (4S)-Limonene-1,2-epoxide. (S)-Limonene + NADH + H+ + Oxygen <=> (4S)-Limonene-1,2-epoxide + NAD+ + H2O (R09385, EC 1.14.13.107). Catalysed by limonene 1,2-monooxygenase: MI149_26615.
- (4S)-Limonene-1,2-epoxide => (1R,2R,4S)-Limonene-1,2-diol. (4S)-Limonene-1,2-epoxide + H2O <=> (1R,2R,4S)-Limonene-1,2-diol (R09387, EC 3.3.2.8). Catalysed by limonene-1,2-epoxide hydrolase: MI149_20030, MI149_12220.
- (S)-Limonene => (4S)-Limonene-1,2-epoxide. (S)-Limonene + NADPH + Oxygen + H+ <=> (4S)-Limonene-1,2-epoxide + NADP+ + H2O (R09389, EC 1.14.13.107). Catalysed by limonene 1,2-monooxygenase: MI149_26615.
- (R)-Limonene => Limonene-1,2-epoxide. (R)-Limonene + NADPH + Oxygen + H+ <=> Limonene-1,2-epoxide + NADP+ + H2O (R09393, EC 1.14.13.107). Catalysed by limonene 1,2-monooxygenase: MI149_26615.

Compounds on the reference map, across all species:
(S)-Limonene; (-)-trans-Carveol; (-)-Carvone; (-)-Perillyl alcohol; Perillyl aldehyde; (R)-Limonene; Limonene-1,2-epoxide; Limonene-1,2-diol; (+)-(S)-Carvone; (4R,6R)-cis-Carveol; (1R,2R,4R)-Dihydrocarveol; (1R,2S,4R)-Neo-dihydrocarveol; (1R,4R)-Dihydrocarvone; (1S,2S,4R)-Iso-dihydrocarveol; (1S,2R,4R)-Neoiso-dihydrocarveol; (1S,4R)-Iso-dihydrocarvone; (4R,7R)-4-Isopropenyl-7-methyl-2-oxo-oxepanone; (3S,6R)-6-Isopropenyl-3-methyl-2-oxo-oxepanone; (3R)-6-Hydroxy-3-isopropenyl-heptanoate; (3R)-3-Isopropenyl-6-oxoheptanoate; (5R)-6-Hydroxy-5-isopropenyl-2-methylhexanoate; (3R)-3-Isopropenyl-6-oxoheptanoyl-CoA; (4S,6S)-cis-Carveol; (+)-trans-Carveol; (1R,2S,4S)-Neoiso-dihydrocarveol; (1R,2R,4S)-Iso-dihydrocarveol; (1R,4S)-Iso-dihydrocarvone; (1S,2S,4S)-Dihydrocarveol; (4S,7R)-4-Isopropenyl-7-methyl-2-oxo-oxepanone; (1S,4S)-Dihydrocarvone; (1S,2R,4S)-Neo-dihydrocarveol; (3S)-6-Hydroxy-3-isopropenyl-heptanoate; (3S,6S)-6-Isopropenyl-3-methyl-2-oxo-oxepanone; (3S)-3-Isopropenyl-6-oxoheptanoate; (5S)-6-Hydroxy-5-isopropenyl-2-methylhexanoate; (3S)-3-Isopropenyl-6-oxoheptanoyl-CoA; Perillic acid; Perillyl-CoA; 2-Hydroxy-4-isopropenylcyclohexane-1-carboxyl-CoA; 4-Isopropenyl-2-oxy-cyclohexanecarboxyl-CoA; 3-Isopropenylpimelyl-CoA; (1S,4R)-1-Hydroxy-2-oxolimonene; (4R)-7-Hydroxy-4-isopropenyl-7-methyl-2-oxo-oxepanone; (4S)-Limonene-1,2-epoxide; (1R,2R,4S)-Limonene-1,2-diol; (1R,4S)-1-Hydroxy-2-oxolimonene; (4S)-7-Hydroxy-4-isopropenyl-7-methyl-2-oxo-oxepanone
